Alanine and Aspartate Metabolism in Bartonella taylorii 8TBB
Subsystem of EMBL GEMs Bartonella taylorii 8TBB, a genome-scale metabolic model of Bartonella taylorii 8TBB. It holds 5 reactions and 3 genes.
The model file names no subsystems; reactions are grouped by the subsystem or pathway that their identifiers have in BiGG, VMH, KEGG or MetaCyc, so a group may be only a fragment of its pathway.

- L-Alanine <-> D-Alanine in the cytosol. Alanine racemase (EC 5.1.1.1), encoded by WP_004861104.1.
- L-Asparagine + H2O -> L-Aspartate + Ammonium in the periplasm. L-asparaginase (EC 3.5.1.38), encoded by WP_004858616.1.
- L-Asparagine + H2O -> L-Aspartate + Ammonium in the cytosol. L-asparaginase (EC 3.5.1.38), encoded by WP_004858616.1.
- L-Aspartate + ATP + Ammonium -> AMP + L-Asparagine + H+ + Diphosphate in the cytosol. Asparagine synthetase (EC 6.3.1.1), encoded by WP_004858616.1.
- 2-Oxoglutarate + L-Aspartate <-> L-Glutamate + Oxaloacetate in the cytosol. Aspartate transaminase (EC 2.6.1.1), encoded by WP_004859578.1.

Genes: WP_004861104.1, WP_004858616.1, WP_004859578.1